A KEGG organism pathway
Organism: Dendroctonus ponderosae (mountain pine beetle) (Eukaryotes > Animals > Insects > Coleoptera)
The steps and any description are KEGG's general ones. This genome's genes are matched to them by orthology.

## Reactions
* Phenylpyruvate <=> L-Phenylalanine. L-Phenylalanine + 2-Oxoglutarate <=> Phenylpyruvate + L-Glutamate (R00694, EC 2.6.1.1, 2.6.1.5). Catalysed by tyrosine aminotransferase: 109545735; aspartate aminotransferase, cytoplasmic: Got1 (109534748), 109542327; aspartate aminotransferase, mitochondrial: Got2 (109546732).
* 3-(4-Hydroxyphenyl)pyruvate <=> L-Tyrosine. L-Tyrosine + 2-Oxoglutarate <=> 3-(4-Hydroxyphenyl)pyruvate + L-Glutamate (R00734, EC 2.6.1.1, 2.6.1.5). Catalysed by tyrosine aminotransferase: 109545735; aspartate aminotransferase, cytoplasmic: Got1, 109542327; aspartate aminotransferase, mitochondrial: Got2.
* L-Phenylalanine => L-Tyrosine. Tetrahydrobiopterin + L-Phenylalanine + Oxygen <=> Dihydrobiopterin + L-Tyrosine + H2O (R01795, EC 1.14.16.1). Catalysed by phenylalanine-4-hydroxylase: 109539248.

Name of this pathway: Phenylalanine, tyrosine and tryptophan biosynthesis - Dendroctonus ponderosae (mountain pine beetle)
KEGG pathway dpa00400
Class: Metabolism > Amino acid metabolism
